L-phenylalanine biosynthesis in Sandaracinus amylolyticus

Class: Amino-acid biosynthesis. Proteins placed by automatic annotation (unreviewed entries).

Sub-pathway: phenylpyruvate from prephenate
Step 1 of 1: prephenate dehydratase (EC 4.2.1.51). Genes: pheA (DB32_003753, A0A0F6SFA5)
  prephenate + H(+) = 3-phenylpyruvate + CO2 + H2O [RHEA:21648]
Step 1 of 1: prephenate dehydratase (EC 4.2.1.51); chorismate mutase (EC 5.4.99.5). Genes: DB32_005203 (A0A0F6SG45)
  prephenate + H(+) = 3-phenylpyruvate + CO2 + H2O [RHEA:21648]
  chorismate = prephenate [RHEA:13897]
